Pathway: Amino sugar and nucleotide sugar metabolism - Streptococcus gallolyticus UCN34
KEGG pathway sga00520
Organism: Streptococcus gallolyticus UCN34 (Prokaryotes > Bacteria > Bacilli > Streptococcus)
Projected from a reference pathway through KEGG orthologs, so not all of it need apply to this organism.
Class: Metabolism > Glycan biosynthesis and metabolism

[UDP-MurNAc biosynthesis, Fru-6P => UDP-MurNAc (module M00995, complete in this genome)]
1. D-Fructose 6-phosphate => D-Glucosamine 6-phosphate. L-Glutamine + D-Fructose 6-phosphate <=> L-Glutamate + D-Glucosamine 6-phosphate (R00768, EC 2.6.1.16). Catalysed by glutamine---fructose-6-phosphate transaminase (isomerizing): glmS (GALLO_0992).
2. D-Glucosamine 6-phosphate <=> alpha-D-Glucosamine 1-phosphate. alpha-D-Glucosamine 1-phosphate <=> D-Glucosamine 6-phosphate (R02060, EC 5.4.2.10). Catalysed by phosphoglucosamine mutase: GALLO_1453.
3. alpha-D-Glucosamine 1-phosphate => N-Acetyl-alpha-D-glucosamine 1-phosphate. Acetyl-CoA + alpha-D-Glucosamine 1-phosphate <=> CoA + N-Acetyl-alpha-D-glucosamine 1-phosphate (R05332, EC 2.3.1.157). Catalysed by bifunctional UDP-N-acetylglucosamine pyrophosphorylase / glucosamine-1-phosphate N-acetyltransferase: gcaD (GALLO_1722).
4. N-Acetyl-alpha-D-glucosamine 1-phosphate => UDP-N-acetyl-alpha-D-glucosamine. UTP + N-Acetyl-alpha-D-glucosamine 1-phosphate <=> Diphosphate + UDP-N-acetyl-alpha-D-glucosamine (R00416, EC 2.7.7.23). Catalysed by bifunctional UDP-N-acetylglucosamine pyrophosphorylase / glucosamine-1-phosphate N-acetyltransferase: gcaD.
5. UDP-N-acetyl-alpha-D-glucosamine => UDP-N-acetyl-3-(1-carboxyvinyl)-D-glucosamine. Phosphoenolpyruvate + UDP-N-acetyl-alpha-D-glucosamine <=> UDP-N-acetyl-3-(1-carboxyvinyl)-D-glucosamine + Orthophosphate (R00660, EC 2.5.1.7). Catalysed by UDP-N-acetylglucosamine 1-carboxyvinyltransferase: murAB (GALLO_0772), murAA (GALLO_0796).
6. UDP-N-acetyl-3-(1-carboxyvinyl)-D-glucosamine => UDP-N-acetylmuramate. UDP-N-acetylmuramate + NAD+ <=> UDP-N-acetyl-3-(1-carboxyvinyl)-D-glucosamine + NADH + H+ (R03191, EC 1.3.1.98). Catalysed by UDP-N-acetylmuramate dehydrogenase: murB (GALLO_1228). Alternatively: UDP-N-acetylmuramate + NADP+ <=> UDP-N-acetyl-3-(1-carboxyvinyl)-D-glucosamine + NADPH + H+ (R03192, EC 1.3.1.98). Catalysed by UDP-N-acetylmuramate dehydrogenase: murB.

[UDP-Glc biosynthesis, Glc => UDP-Glc (module M00549, complete in this genome)]
1. alpha-D-Glucose => alpha-D-Glucose 6-phosphate. ATP + alpha-D-Glucose <=> ADP + alpha-D-Glucose 6-phosphate (R01786, EC 2.7.1.2). Catalysed by glucokinase: glcK (GALLO_0594).
2. alpha-D-Glucose 6-phosphate <=> D-Glucose 1-phosphate. D-Glucose 1-phosphate <=> alpha-D-Glucose 6-phosphate (R00959, EC 5.4.2.2). Catalysed by phosphoglucomutase: GALLO_1123.
3. D-Glucose 1-phosphate <=> UDP-glucose. UTP + D-Glucose 1-phosphate <=> Diphosphate + UDP-glucose (R00289, EC 2.7.7.9). Catalysed by UTP--glucose-1-phosphate uridylyltransferase: galU (GALLO_2093).

[UDP-Gal biosynthesis, Gal => UDP-Gal (module M00554, complete in this genome)]
1. alpha-D-Galactose => alpha-D-Galactose 1-phosphate. ATP + alpha-D-Galactose <=> ADP + alpha-D-Galactose 1-phosphate (R01092, EC 2.7.1.6). Catalysed by galactokinase: galK (GALLO_0198).
2. alpha-D-Galactose 1-phosphate <=> UDP-alpha-D-galactose. UDP-glucose + alpha-D-Galactose 1-phosphate <=> D-Glucose 1-phosphate + UDP-alpha-D-galactose (R00955, EC 2.7.7.12). Catalysed by UDPglucose--hexose-1-phosphate uridylyltransferase: galT (GALLO_0199).

[Further reactions]
  D-Fructose 6-phosphate <=> D-Mannose 6-phosphate. D-Mannose 6-phosphate <=> D-Fructose 6-phosphate (R00772, EC 5.3.1.8). Catalysed by mannose-6-phosphate isomerase: GALLO_0158.
  UDP-glucose <=> UDP-alpha-D-galactose (R00291, EC 5.1.3.2). Catalysed by UDP-glucose 4-epimerase: galE2 (GALLO_0200), galE (GALLO_0728), GALLO_1195.
  D-Glucosamine 6-phosphate => D-Fructose 6-phosphate. D-Glucosamine 6-phosphate + H2O <=> D-Fructose 6-phosphate + Ammonia (R00765, EC 3.5.99.6). Catalysed by glucosamine-6-phosphate deaminase: nagB (GALLO_0666).
  N-Acetyl-D-glucosamine 6-phosphate => D-Glucosamine 6-phosphate. N-Acetyl-D-glucosamine 6-phosphate + H2O <=> D-Glucosamine 6-phosphate + Acetate (R02059, EC 3.5.1.25). Catalysed by N-acetylglucosamine-6-phosphate deacetylase: nagA (GALLO_0390).
  Chitobiose => N-Acetyl-D-glucosamine. Chitobiose + H2O <=> 2 N-Acetyl-D-glucosamine (R00022, EC 3.2.1.52). Catalysed by beta-N-acetylhexosaminidase: GALLO_1596, GALLO_1597.
  alpha-D-Glucose 6-phosphate <=> beta-D-Fructose 6-phosphate (R02740, EC 5.3.1.9). Catalysed by glucose-6-phosphate isomerase: pgi (GALLO_2098).
  alpha-D-Glucose 6-phosphate <=> D-Fructose 6-phosphate (R13199, EC 5.3.1.9). Catalysed by glucose-6-phosphate isomerase: pgi.
  D-Glucose 1-phosphate <=> ADP-glucose. ATP + D-Glucose 1-phosphate <=> Diphosphate + ADP-glucose (R00948, EC 2.7.7.27). Catalysed by glucose-1-phosphate adenylyltransferase: GALLO_0783, GALLO_0784.
  D-Glucose 1-phosphate => dTDP-glucose. dTTP + D-Glucose 1-phosphate <=> Diphosphate + dTDP-glucose (R02328, EC 2.7.7.24). Catalysed by glucose-1-phosphate thymidylyltransferase: rmlA (GALLO_0829).
  D-Mannose => D-Mannose 6-phosphate. Protein N(pi)-phospho-L-histidine + D-Mannose <=> Protein histidine + D-Mannose 6-phosphate (R02630, EC 2.7.1.191). Catalysed by mannose PTS system EIIAB component: GALLO_0350; mannose PTS system EIID component: GALLO_0348.
  D-Fructose => D-Fructose 6-phosphate. ATP + D-Fructose <=> ADP + D-Fructose 6-phosphate (R00760, EC 2.7.1.4). Catalysed by fructokinase: GALLO_1891.
  N-Acetyl-D-galactosamine => N-Acetyl-D-galactosamine 6-phosphate. N-Acetyl-D-galactosamine + Protein N(pi)-phospho-L-histidine <=> N-Acetyl-D-galactosamine 6-phosphate + Protein histidine (R08366, EC 2.7.1.-). Catalysed by N-acetylgalactosamine PTS system EIIA component: GALLO_0117.
  D-Galactosamine => D-Galactosamine 6-phosphate. D-Galactosamine + Protein N(pi)-phospho-L-histidine <=> D-Galactosamine 6-phosphate + Protein histidine (R08367, EC 2.7.1.-). Catalysed by N-acetylgalactosamine PTS system EIIA component: GALLO_0117.

[Modules complete in this genome]
  UDP-Glc biosynthesis, Glc => UDP-Glc (M00549)
  UDP-Gal biosynthesis, Gal => UDP-Gal (M00554)
  UDP-GlcNAc biosynthesis, prokaryotes, Fru-6P => UDP-GlcNAc (M00909)
  UDP-MurNAc biosynthesis, Fru-6P => UDP-MurNAc (M00995)
